Ccl25
Organism: Rattus norvegicus

Receptors in cell-cell communication lists:
Ackr4: listed by ConnectomeDB2025; inferred from the human pair; PMID 23341447, 32480426
Ccr10: listed by ConnectomeDB2025; inferred from the human pair; PMID 10706668
Ccr9: listed by ConnectomeDB2025; inferred from the human pair; PMID 10229797, 10498628, 11159507